XMP biosynthesis via de novo pathway in Ptilonorhynchus violaceus

Class: Purine metabolism. Proteins placed by automatic annotation (unreviewed entries).

Sub-pathway: XMP from IMP
Step 1 of 1: IMP dehydrogenase (EC 1.1.1.205). Genes: Impdh2 (PTIVIO_R01816, A0A7K6CMR8)
  IMP + NAD(+) + H2O = XMP + NADH + H(+) [RHEA:11708]
